# Lysine biosynthesis - Thiohalocapsa sp. PB-PSB1
KEGG pathway thip00300
Organism: Thiohalocapsa sp. PB-PSB1 (Prokaryotes > Bacteria > other Gammaproteobacteria > Thiohalocapsa)
The steps and any description are KEGG's general ones. This genome's genes are matched to them by orthology.
Class: Metabolism > Amino acid metabolism

[Lysine biosynthesis, succinyl-DAP pathway, aspartate => lysine (module M00016, complete in this genome)]
1) L-Aspartate => 4-Phospho-L-aspartate. ATP + L-Aspartate <=> ADP + 4-Phospho-L-aspartate (R00480, EC 2.7.2.4). Catalysed by aspartate kinase: N838_16180.
2) 4-Phospho-L-aspartate => L-Aspartate 4-semialdehyde. L-Aspartate 4-semialdehyde + Orthophosphate + NADP+ <=> 4-Phospho-L-aspartate + NADPH + H+ (R02291, EC 1.2.1.11). Catalysed by aspartate-semialdehyde dehydrogenase: asd (N838_17645).
3) L-Aspartate 4-semialdehyde => (2S,4S)-4-Hydroxy-2,3,4,5-tetrahydrodipicolinate. L-Aspartate 4-semialdehyde + Pyruvate <=> (2S,4S)-4-Hydroxy-2,3,4,5-tetrahydrodipicolinate + H2O (R10147, EC 4.3.3.7). Catalysed by 4-hydroxy-tetrahydrodipicolinate synthase: N838_10060.
4) (2S,4S)-4-Hydroxy-2,3,4,5-tetrahydrodipicolinate => 2,3,4,5-Tetrahydrodipicolinate. 2,3,4,5-Tetrahydrodipicolinate + NAD+ + H2O <=> (2S,4S)-4-Hydroxy-2,3,4,5-tetrahydrodipicolinate + NADH + H+ (R04198, EC 1.17.1.8). Catalysed by 4-hydroxy-tetrahydrodipicolinate reductase: dapB (N838_01315). Alternatively: 2,3,4,5-Tetrahydrodipicolinate + NADP+ + H2O <=> (2S,4S)-4-Hydroxy-2,3,4,5-tetrahydrodipicolinate + NADPH + H+ (R04199, EC 1.17.1.8). Catalysed by 4-hydroxy-tetrahydrodipicolinate reductase: dapB.
5) 2,3,4,5-Tetrahydrodipicolinate => N-Succinyl-2-L-amino-6-oxoheptanedioate. Succinyl-CoA + 2,3,4,5-Tetrahydrodipicolinate + H2O <=> CoA + N-Succinyl-2-L-amino-6-oxoheptanedioate (R04365, EC 2.3.1.117). Catalysed by 2,3,4,5-tetrahydropyridine-2,6-dicarboxylate N-succinyltransferase: dapD (N838_13930).
6) N-Succinyl-2-L-amino-6-oxoheptanedioate <=> N-Succinyl-LL-2,6-diaminoheptanedioate. N-Succinyl-LL-2,6-diaminoheptanedioate + 2-Oxoglutarate <=> N-Succinyl-2-L-amino-6-oxoheptanedioate + L-Glutamate (R04475, EC 2.6.1.17). Catalysed by acetylornithine/N-succinyldiaminopimelate aminotransferase: N838_06945; N-succinyldiaminopimelate aminotransferase: dapC (N838_13925).
7) N-Succinyl-LL-2,6-diaminoheptanedioate => LL-2,6-Diaminoheptanedioate. N-Succinyl-LL-2,6-diaminoheptanedioate + H2O <=> Succinate + LL-2,6-Diaminoheptanedioate (R02734, EC 3.5.1.18). Catalysed by succinyl-diaminopimelate desuccinylase: dapE (N838_13940).
8) LL-2,6-Diaminoheptanedioate <=> meso-2,6-Diaminoheptanedioate (R02735, EC 5.1.1.7). Catalysed by diaminopimelate epimerase: dapF (N838_06790).
9) meso-2,6-Diaminoheptanedioate => L-Lysine. meso-2,6-Diaminoheptanedioate <=> L-Lysine + CO2 (R00451, EC 4.1.1.20). Catalysed by diaminopimelate decarboxylase: lysA (N838_06780).

[Further reactions]
* meso-2,6-Diaminoheptanedioate => UDP-N-acetylmuramoyl-L-alanyl-gamma-D-glutamyl-meso-2,6-diaminopimelate. ATP + UDP-N-acetylmuramoyl-L-alanyl-D-glutamate + meso-2,6-Diaminoheptanedioate <=> ADP + Orthophosphate + UDP-N-acetylmuramoyl-L-alanyl-gamma-D-glutamyl-meso-2,6-diaminopimelate (R02788, EC 6.3.2.13). Catalysed by UDP-N-acetylmuramoyl-L-alanyl-D-glutamate--2,6-diaminopimelate ligase: N838_07740.
* UDP-N-acetylmuramoyl-L-alanyl-gamma-D-glutamyl-meso-2,6-diaminopimelate => UDP-N-acetylmuramoyl-L-alanyl-D-glutamyl-6-carboxy-L-lysyl-D-alanyl-D-alanine. ATP + UDP-N-acetylmuramoyl-L-alanyl-gamma-D-glutamyl-meso-2,6-diaminopimelate + D-Alanyl-D-alanine <=> ADP + Orthophosphate + UDP-N-acetylmuramoyl-L-alanyl-D-glutamyl-6-carboxy-L-lysyl-D-alanyl-D-alanine (R04617, EC 6.3.2.10). Catalysed by UDP-N-acetylmuramoyl-tripeptide--D-alanyl-D-alanine ligase: N838_27335.
* L-Homoserine <=> L-Aspartate 4-semialdehyde. L-Homoserine + NAD+ <=> L-Aspartate 4-semialdehyde + NADH + H+ (R01773, EC 1.1.1.3). Catalysed by homoserine dehydrogenase: N838_09795.
* L-Homoserine <=> L-Aspartate 4-semialdehyde. L-Homoserine + NADP+ <=> L-Aspartate 4-semialdehyde + NADPH + H+ (R01775, EC 1.1.1.3). Catalysed by homoserine dehydrogenase: N838_09795.

[Modules complete in this genome]
* Lysine biosynthesis, succinyl-DAP pathway, aspartate => lysine (M00016)
